# Vesicle trafficking > exocytic trafficking > Exocyst complex > component SEC10

Organism: Trifolium pratense
Source: MapMan bin assignment (PLAZA 5.0)

Genes assigned to this bin (1):
- TPR.G21815

Identifier: 22.5.1.6
Parent bin: Vesicle trafficking > exocytic trafficking > Exocyst complex
